A KEGG organism pathway
Organism: Rhynchophorus ferrugineus (red palm weevil) (Eukaryotes > Animals > Insects > Coleoptera)
Genes are placed on KEGG's reference pathway by orthology. The organism may not use every step.

Reactions:
- cis-4-Hydroxy-D-proline => 1-Pyrroline-4-hydroxy-2-carboxylate. cis-4-Hydroxy-D-proline + Oxygen <=> 1-Pyrroline-4-hydroxy-2-carboxylate + Hydrogen peroxide (R04221, EC 1.4.3.3). Catalysed by D-amino-acid oxidase: Daao2 (143206675).
- D-Ornithine => 5-Amino-2-oxopentanoic acid. D-Ornithine + H2O + Oxygen <=> 5-Amino-2-oxopentanoic acid + Ammonia + Hydrogen peroxide (R02457, EC 1.4.3.3). Catalysed by D-amino-acid oxidase: Daao2.
- D-Arginine => 5-Guanidino-2-oxopentanoate. D-Arginine + H2O + Oxygen <=> 5-Guanidino-2-oxopentanoate + Ammonia + Hydrogen peroxide (R02923, EC 1.4.3.3). Catalysed by D-amino-acid oxidase: Daao2.
- D-Aspartate => Oxaloacetate. D-Aspartate + H2O + Oxygen <=> Oxaloacetate + Ammonia + Hydrogen peroxide (R00359, EC 1.4.3.1). Catalysed by D-aspartate oxidase: Daao1 (143205115).
- D-Glutamine => D-Glutamate. D-Glutamine + H2O <=> D-Glutamate + Ammonia (R01579, EC 3.5.1.2). Catalysed by glutaminase: GLS (143197316).
- D-Proline => 1-Pyrroline-2-carboxylate. D-Proline + Oxygen <=> 1-Pyrroline-2-carboxylate + Hydrogen peroxide (R02894, EC 1.4.3.3). Catalysed by D-amino-acid oxidase: Daao2.

This pathway is D-Amino acid metabolism - Rhynchophorus ferrugineus (red palm weevil).
KEGG pathway rfg00470
Class: Metabolism > Metabolism of other amino acids
